# Nutrient uptake > nitrogen assimilation > systemic nitrogen signalling

Organism: Solanum lycopersicum
Source: MapMan bin assignment (PLAZA 5.0)

Nutrient uptake > nitrogen assimilation > systemic nitrogen signalling > signalling polypeptide (CEP) (2):
Solyc02g090590.1, Solyc03g044530.1

Nutrient uptake > nitrogen assimilation > systemic nitrogen signalling > CEP-receptor kinase (CEPR) (2):
- LOC101250763 (receptor protein-tyrosine kinase CEPR2)
- LOC101253498 (receptor protein-tyrosine kinase CEPR2-like)

Nutrient uptake > nitrogen assimilation > systemic nitrogen signalling > signalling polypeptide (CEPD) (1):
LOC101251684

Identifier: 25.1.1
Parent bin: Nutrient uptake > nitrogen assimilation
Child terms with annotated genes: Nutrient uptake > nitrogen assimilation > systemic nitrogen signalling > signalling polypeptide (CEP) (2); Nutrient uptake > nitrogen assimilation > systemic nitrogen signalling > CEP-receptor kinase (CEPR) (2); Nutrient uptake > nitrogen assimilation > systemic nitrogen signalling > signalling polypeptide (CEPD) (1)
